phaeogem Ectocarpus subulatus: serotonin degradation
Organism: Ectocarpus subulatus
7 reactions and 34 genes.

1. serotonin sulfotransferase
   serotonin + 3'-phosphoadenylyl-sulfate -> adenosine 3',5'-bisphosphate + serotonin O-sulfate + H+  (cytosol)
   Genes: (EsuBft207_23) or (EsuBft85_8) or (EsuBft1681_8)

2. 5-Hydroxytryptamine:oxygen
   serotonin + dioxygen + H2O -> 5-hydroxyindole acetaldehyde + ammonium + hydrogen peroxide  (cytosol)
   Genes: EsuBft409_6

3. RXN-10779
   L-cysteine + 5-hydroxyindole acetaldehyde <-> 5-hydroxyindole thiazolidine carboxylate + H2O + H+  (cytosol)

4. 5-Hydroxyindoleacetaldehyde:NAD+ oxidoreductase
   5-hydroxyindole acetaldehyde + NAD+ + H2O -> 5-hydroxyindole acetate + NADH + 2 H+  (cytosol)
   Genes: (EsuBft36_19) or (EsuBft807_9) or (EsuBft42_9) or (EsuBft1585_2) or (EsuBft624_3) or (EsuBft101_8) or (EsuBft1341_7)

5. 5-hydroxytryptophol dehydrogenase
   5-hydroxyindole acetaldehyde + NADH + H+ -> 5-hydroxytryptophol + NAD+  (cytosol)
   Genes: (EsuBft751_14) or (EsuBft575_6) or (EsuBft183_10) or (EsuBft59_16) or (EsuBft767_2)

6. 5-hydroxytryptophol sulfotransferase
   5-hydroxytryptophol + 3'-phosphoadenylyl-sulfate -> adenosine 3',5'-bisphosphate + H+ + 5-hydroxytryptophol sulfate  (cytosol)
   Genes: (EsuBft207_23) or (EsuBft85_8) or (EsuBft1681_8)

7. 5-hydroxytryptophol UDP-glucuronosyltransferase
   UDP-α-D-glucuronate + 5-hydroxytryptophol -> 5-hydroxytryptophol glucuronide + UDP + H+  (cytosol)
   Genes: (EsuBft185_7) or (EsuBft952_4) or (EsuBft797_19) or (EsuBft1845_2) or (EsuBft184_14) or (EsuBft465_9 and EsuBft2107_5) or (EsuBft494_9) or (EsuBft978_6) or (EsuBft338_6) or (EsuBft299_14) or (EsuBft111_3) or (EsuBft462_8) or (EsuBft1408_5 and EsuBft440_17) or (EsuBft1526_9 and EsuBft1526_8) or (EsuBft153_8)

Genes: EsuBft207_23, EsuBft85_8, EsuBft1681_8, EsuBft409_6, EsuBft36_19, EsuBft807_9, EsuBft42_9, EsuBft1585_2, EsuBft624_3, EsuBft101_8, EsuBft1341_7, EsuBft751_14, EsuBft575_6, EsuBft183_10, EsuBft59_16, EsuBft767_2, EsuBft185_7, EsuBft952_4, EsuBft797_19, EsuBft1845_2, EsuBft184_14, EsuBft465_9, EsuBft2107_5, EsuBft494_9, EsuBft978_6, EsuBft338_6, EsuBft299_14, EsuBft111_3, EsuBft462_8, EsuBft1408_5, EsuBft440_17, EsuBft1526_9, EsuBft1526_8, EsuBft153_8